Organism: Chlamydomonas reinhardtii
Source: MapMan bin assignment (MapMan 3, JGI v5.5)

Calvin cycle (1):
CHLRE_01g029300v5

MapMan bin: glycolysis > cytosolic branch > triosephosphate isomerase (TPI);PS
Parent bin: glycolysis > cytosolic branch
Child terms with annotated genes: glycolysis > cytosolic branch > triosephosphate isomerase (TPI);PS > calvin cycle (1)
